Organism: Embleya hyalina. Proteins placed by automatic annotation (unreviewed entries).

Sub-pathway: phosphatidylethanolamine from CDP-diacylglycerol
Step 2 of 2: phosphatidylserine decarboxylase (EC 4.1.1.65). Genes: psd_2 (EHYA_09855, A0A401Z5L8)
  a 1,2-diacyl-sn-glycero-3-phospho-L-serine + H(+) = a 1,2-diacyl-sn-glycero-3-phosphoethanolamine + CO2 [RHEA:20828]

Pathway: phosphatidylethanolamine biosynthesis (phospholipid metabolism) in Embleya hyalina.
